2686092.3 (emmamglass/ProbioticsAndWomensHealth): Terpenoid backbone biosynthesis
Organism: Halobacillus ihumii
14 reactions and 15 genes.
The model file names no subsystems; reactions are grouped by the subsystem or pathway that their identifiers have in BiGG, VMH, KEGG or MetaCyc, so a group may be only a fragment of its pathway.
Identifiers like hmn:HM131_11745 are KEGG genes, often of other species, which seem to stand in for this genome's matching genes.

reaction | equation | compartment | EC | gene rule | PMID
1-Deoxy-D-xylulose-5-phosphate isomeroreductase | 2-C-methyl-D-erythritol4-phosphate + NADP <=> 1-deoxy-D-xylulose5-phosphate + NADPH + H+ | cytosol | 1.1.1.267 | hmn:HM131_11745 or psim:KR76_10670 | -
(E)-4-hydroxy-3-methylbut-2-en-1-yl-diphosphate:oxidized ferredoxin | 2-C-methyl-D-erythritol2-4-cyclodiphosphate + 2 H+ + 2 Reducedferredoxin <=> H2O + 1-Hydroxy-2-methyl-2-butenyl 4-diphosphate + 2 Oxidizedferredoxin | cytosol | 1.17.7.1 | hmn:HM131_09405 or azz:DEW08_08080 | -
(E)-4-hydroxy-3-methylbut-2-en-1-yl diphosphate reductase | 1-Hydroxy-2-methyl-2-butenyl 4-diphosphate + NADH + H+ => DMAPP + H2O + NAD | cytosol | 1.17.1.2 | piv:NCTC13079_00754 or hmn:HM131_09380 or sth:STH1670 | -
Isopentenylpyrophosphate Isomerase | Isopentenyldiphosphate <=> DMAPP | cytosol | 5.3.3.2 | cagg:HYG79_05200 or hhd:HBHAL_3297 | -
(2E,6E)-farnesyl diphosphate synthetase | Isopentenyldiphosphate + DMAPP => PPi + H+ + Geranyldiphosphate | cytosol | 2.5.1.1 | hli:HLI_19480 | -
(2E,6E)-farnesyl diphosphate synthase | Geranyldiphosphate + Isopentenyldiphosphate => PPi + H+ + Farnesyldiphosphate | cytosol | 2.5.1.10 | hli:HLI_19480 | -
Heppp Synthase | 4 Isopentenyldiphosphate + Farnesyldiphosphate => all-trans-Heptaprenyl diphosphate + 4 PPi + 4 H+ | cytosol | 2.5.1.30 | hmn:HM131_10540 or hhd:HBHAL_3284 | -
Trans,Trans-Farnesyl-Diphosphate:Isopentenyl-Diphosphate Farnesyltranstransferase | Isopentenyldiphosphate + Farnesyldiphosphate => PPi + H+ + Geranylgeranyl diphosphate | cytosol | 2.5.1.29 | hli:HLI_19480 | -
(E)-4-hydroxy-3-methylbut-2-en-1-yl diphosphate reductase | NADPH + H+ + 1-Hydroxy-2-methyl-2-butenyl 4-diphosphate => H2O + NADP + Isopentenyldiphosphate | cytosol | 1.17.1.2 | piv:NCTC13079_00754 or hmn:HM131_09380 or sth:STH1670 | -
Di-Trans,Poly-Cis-Decaprenyl-Diphosphate:Isopentenyl-Diphosphate | 7 Isopentenyldiphosphate + trans,trans,cis-Geranylgeranyl diphosphate => 7 PPi + Bactoprenyl diphosphate + 7 H+ | cytosol | 2.5.1.31 | hhd:HBHAL_3068 | -
Isopentenyl Phosphate Kinase | Isopentenyl phosphate + ATP + H+ <=> ADP + Isopentenyldiphosphate | cytosol | 2.7.4.-, 2.7.4.26 | - | -
2-C-methyl-D-erythritol 2,4-cyclodiphosphate synthase | CMP + 2-C-methyl-D-erythritol2-4-cyclodiphosphate => 2-phospho-4--cytidine5-diphospho-2-C-methyl-D-erythritol | cytosol | 4.6.1.12 | hhd:HBHAL_1106 | -
Cdp-Me Kinase | 4--cytidine5-diphospho-2-C-methyl-D-erythritol + ATP <=> ADP + H+ + 2-phospho-4--cytidine5-diphospho-2-C-methyl-D-erythritol | cytosol | 2.7.1.148 | hhd:HBHAL_1062 | -
(R)-Mevalonate:NADP+ oxidoreductase (CoA acylating) | Mevalonic acid + 2 NADP + CoA <=> 2 NADPH + 2 H+ + HMG-CoA | cytosol | 1.1.1.34 | - | -